MapMan bin: Protein biosynthesis > translation elongation > eEF1 aminoacyl-tRNA binding factor activity > eEF1B eEF1A-GDP-recycling complex > component eEF1B-gamma
Species: Anthoceros agrestis
Database: MapMan bin assignment (PLAZA 5.0)
Identifier: 17.5.1.2.2
Parent bin: Protein biosynthesis > translation elongation > eEF1 aminoacyl-tRNA binding factor activity > eEF1B eEF1A-GDP-recycling complex

Genes assigned to this bin (1):
- AagrBONN_evm.TU.Sc2ySwM_117.2848
